A KEGG organism pathway
Organism: Enterococcus hirae (Prokaryotes > Bacteria > Bacilli > Enterococcus)
Genes are placed on KEGG's reference pathway by orthology. The organism may not use every step.

Reactions
  Phosphatidate => CDP-diacylglycerol. CTP + Phosphatidate <=> Diphosphate + CDP-diacylglycerol (R01799, EC 2.7.7.41). Catalysed by phosphatidate cytidylyltransferase: EHR_10270.
  1,2-Diacyl-sn-glycerol => Phosphatidate. ATP + 1,2-Diacyl-sn-glycerol <=> ADP + Phosphatidate (R02240, EC 2.7.1.107). Catalysed by diacylglycerol kinase (ATP): EHR_10810.
  sn-Glycero-3-phosphocholine => sn-Glycerol 3-phosphate + Choline. sn-Glycero-3-phosphocholine + H2O <=> Choline + sn-Glycerol 3-phosphate (R01030, EC 3.1.4.46). Catalysed by glycerophosphoryl diester phosphodiesterase: EHR_07830, EHR_09910.
  sn-Glycerol 3-phosphate <=> Glycerone phosphate. sn-Glycerol 3-phosphate + NAD+ <=> Glycerone phosphate + NADH + H+ (R00842, EC 1.1.1.94). Catalysed by glycerol-3-phosphate dehydrogenase (NAD(P)+): gpsA1 (EHR_07470), gpsA2 (EHR_08700).
  1-Acyl-sn-glycerol 3-phosphate => Phosphatidate. Phosphatidate + CoA <=> 1-Acyl-sn-glycerol 3-phosphate + Acyl-CoA (R02241, EC 2.3.1.51). Catalysed by 1-acyl-sn-glycerol-3-phosphate acyltransferase: EHR_06785.
  sn-Glycerol 3-phosphate <=> Glycerone phosphate. sn-Glycerol 3-phosphate + NADP+ <=> Glycerone phosphate + NADPH + H+ (R00844, EC 1.1.1.94). Catalysed by glycerol-3-phosphate dehydrogenase (NAD(P)+): gpsA1, gpsA2.
  sn-Glycerol 3-phosphate <=> Glycerone phosphate. sn-Glycerol 3-phosphate + Oxygen <=> Glycerone phosphate + Hydrogen peroxide (R00846, EC 1.1.3.21). Catalysed by alpha-glycerophosphate oxidase: EHR_06325.
  sn-Glycerol 3-phosphate => 1-Acyl-sn-glycerol 3-phosphate. Acyl phosphate + sn-Glycerol 3-phosphate <=> 1-Acyl-sn-glycerol 3-phosphate + Orthophosphate (R12241, EC 2.3.1.275). Catalysed by acyl phosphate:glycerol-3-phosphate acyltransferase: EHR_13340.
  sn-Glycero-3-phosphoethanolamine => Ethanolamine + sn-Glycerol 3-phosphate. sn-Glycero-3-phosphoethanolamine + H2O <=> Ethanolamine + sn-Glycerol 3-phosphate (R01470, EC 3.1.4.46). Catalysed by glycerophosphoryl diester phosphodiesterase: EHR_07830, EHR_09910.
  CDP-diacylglycerol => Phosphatidylglycerophosphate. CDP-diacylglycerol + sn-Glycerol 3-phosphate <=> CMP + Phosphatidylglycerophosphate (R01801, EC 2.7.8.5). Catalysed by CDP-diacylglycerol---glycerol-3-phosphate 3-phosphatidyltransferase: EHR_05545.
  CDP-diacylglycerol + Phosphatidylglycerol => Cardiolipin. Phosphatidylglycerol + CDP-diacylglycerol <=> Cardiolipin + CMP (R02030, EC 2.7.8.41). Catalysed by cardiolipin synthase (CMP-forming): EHR_06345.
  Phosphatidylglycerol => Cardiolipin. 2 Phosphatidylglycerol <=> Cardiolipin + Glycerol (R07390, EC 2.7.8.-). Catalysed by cardiolipin synthase A/B: EHR_08630, EHR_13770.

The pathway described above: Glycerophospholipid metabolism - Enterococcus hirae
KEGG pathway ehr00564
Class: Metabolism > Lipid metabolism
